Organism: Mus musculus
Source: Rat Genome Database disease ontology annotations
Evidence codes: ISO sequence orthology

Genes annotated directly (1):
- Emc10 (ER membrane protein complex subunit 10): ISO from OMIM; ISO from ClinVar PMID:25741868

Disease: Neurodevelopmental Disorder with Dysmorphic Facies and Variable Seizures
An autosomal recessive disorder characterized by global developmental delay apparent in early childhood. Caused by homozygous mutation in the EMC10 gene on chromosome 19q13. (OMIM)
Identifier: DOID:9007229
Synonyms: EMC10-RELATED CONDITION; NEDDFAS
Parent terms: is a epilepsy; is a Facies; is a Neurodevelopmental Disorders
